Organism: Rhizophagus irregularis DAOM 197198w. Proteins placed by automatic annotation (unreviewed entries).

Sub-pathway: phosphatidylethanolamine from CDP-diacylglycerol
Step 2 of 2: phosphatidylserine decarboxylase (EC 4.1.1.65). Genes: PSD2 (RirG_119330, A0A015KHC9), PSD1 (RirG_019630, A0A015LDV3)
  a 1,2-diacyl-sn-glycero-3-phospho-L-serine + H(+) = a 1,2-diacyl-sn-glycero-3-phosphoethanolamine + CO2 [RHEA:20828]

Not placed at a step:
Other members. Genes: RirG_192960 (A0A015LWC3)

Pathway: phosphatidylethanolamine biosynthesis (phospholipid metabolism) in Rhizophagus irregularis DAOM 197198w.
